One subsystem of Path2Models BMID000000141169, a genome-scale metabolic model of Geobacter sp. (strain M21): 7 reactions and 18 genes.
The model assigns no subsystems; reactions are grouped by the KEGG pathway of their KEGG reaction, so a group may be only a fragment of its pathway. Arrows are two-way because the pipeline did not curate directions.

1. ATP:D-glucose 6-phosphotransferase, EC 2.7.1.1, 2.7.1.2
   H(+) + beta-D-glucose 6-phosphate(2-) + ADP <-> ATP + D-glucopyranose  (intracellular)
   Genes: GM21_2219 or GM21_2957

2. dTDP-6-deoxy-L-talose:NADP+ 4-oxidoreductase, EC 1.1.1.133, 1.1.1.134
   H(+) + dTDP-4-dehydro-6-deoxy-L-mannose(2-) + NADPH <-> NADP(+) + dTDP-6-deoxy-beta-L-mannose  (intracellular)
   Genes: GM21_0900 or GM21_3512 or GM21_4111 or MetaCyc_GHKM_3586_MONOMER or MetaCyc_GHKM_922_MONOMER or MetaCyc_GHKM_4187_MONOMER

3. dTDP-4-dehydro-6-deoxy-D-glucose 3,5-epimerase, EC 5.1.3.13
   dTDP-4-dehydro-6-deoxy-L-mannose(2-) <-> dTDP-4-dehydro-6-deoxy-alpha-D-glucose  (intracellular)
   Genes: GM21_1754 or MetaCyc_GHKM_1786_MONOMER

4. dTDPglucose 4,6-hydro-lyase, EC 4.2.1.46
   H2O + dTDP-4-dehydro-6-deoxy-alpha-D-glucose <-> dTDP-alpha-D-glucose  (intracellular)
   Genes: GM21_0899 or GM21_1937 or MetaCyc_GHKM_921_MONOMER or MetaCyc_GHKM_2786_MONOMER

5. dTTP:alpha-D-glucose-1-phosphate thymidylyltransferase, EC 2.7.7.24, 2.7.7.33
   H(+) + diphosphate(3-) + dTDP-alpha-D-glucose <-> H(+) + dTTP(3-) + alpha-D-glucose 1-phosphate(2-)  (intracellular)
   Genes: GM21_1753 or MetaCyc_GHKM_1785_MONOMER

6. 1D-myo-inositol-3-phosphate lyase (isomerizing), EC 5.5.1.4
   beta-D-glucose 6-phosphate(2-) <-> 1D-myo-inositol 3-phosphate(2-)  (intracellular)

7. 1D-myo-Inositol 3-phosphate phosphohydrolase, EC 3.1.3.25
   H2O + 1D-myo-inositol 3-phosphate(2-) <-> myo-inositol + phosphate  (intracellular)
   Genes: GM21_2706 or MetaCyc_GHKM_2749_MONOMER

Subsystem: Streptomycin biosynthesis